Organism: Mycobacterium ostraviense. Proteins placed by automatic annotation (unreviewed entries).

Sub-pathway: ppGpp from GTP
Step 1 of 2: GTP diphosphokinase (EC 2.7.6.5). Genes: A4G28_24045 (A0A163Z1N5)
  GTP + ATP = guanosine 3'-diphosphate 5'-triphosphate + AMP [RHEA:22088]

Pathway: ppGpp biosynthesis (purine metabolism) in Mycobacterium ostraviense.
